Protein modification > acetylation > NatB N-terminal acetylase complex
Petunia axillaris, MapMan bin assignment (PLAZA 5.0)

Identifier: 18.2.2
Parent bin: Protein modification > acetylation
Child terms with annotated genes: Protein modification > acetylation > NatB N-terminal acetylase complex > catalytic component NAA20 (1); Protein modification > acetylation > NatB N-terminal acetylase complex > auxiliary component NAA25 (2)

Protein modification > acetylation > NatB N-terminal acetylase complex > catalytic component NAA20 (1):
Peaxi162Scf00268g00086

Protein modification > acetylation > NatB N-terminal acetylase complex > auxiliary component NAA25 (2):
Peaxi162Scf00055g00107 Peaxi162Scf00055g01011
